Organism: Physcomitrium patens
Source: MapMan bin assignment (MapMan store resource 542)

Genes assigned to this bin (2):
- pp3c14_19470v3.1
- pp3c17_21620v3.1

MapMan bin: Nutrient uptake > transition metal homeostasis > regulation > zinc cation sensor protein (bZIP19/bZIP23)
Identifier: 25.4.2.4
Parent bin: Nutrient uptake > transition metal homeostasis > regulation
